Dimethylallyl diphosphate biosynthesis in Thalassobius vesicularis

Class: Isoprenoid biosynthesis. Proteins placed by automatic annotation (unreviewed entries).

Sub-pathway: dimethylallyl diphosphate from (2E)-4-hydroxy-3-methylbutenyl diphosphate
Step 1 of 1: 4-hydroxy-3-methylbut-2-enyl diphosphate reductase (EC 1.17.7.4). Genes: ispH (E7681_16055, A0A4S3M5L8)
  isopentenyl diphosphate + 2 oxidized [2Fe-2S]-[ferredoxin] + H2O = (2E)-4-hydroxy-3-methylbut-2-enyl diphosphate + 2 reduced [2Fe-2S]-[ferredoxin] + 2 H(+) [RHEA:24488]
  dimethylallyl diphosphate + 2 oxidized [2Fe-2S]-[ferredoxin] + H2O = (2E)-4-hydroxy-3-methylbut-2-enyl diphosphate + 2 reduced [2Fe-2S]-[ferredoxin] + 2 H(+) [RHEA:24825]
